# Lipid metabolism > lipid degradation > phospholipase activities > phospholipase C activities

Organism: Panicum hallii
Source: MapMan bin assignment (PLAZA 5.0)

Lipid metabolism > lipid degradation > phospholipase activities > phospholipase C activities > phospholipase C (nPLC) (4):
Pahal.5G015300, Pahal.5G438400, Pahal.8G221300, Pahal.9G025800

Identifier: 5.7.2.3
Parent bin: Lipid metabolism > lipid degradation > phospholipase activities
Child terms with annotated genes: Lipid metabolism > lipid degradation > phospholipase activities > phospholipase C activities > phospholipase C (nPLC) (4)
